EMBL GEMs Brachymonas chironomi DSM 19884: Transport, Inner Membrane
Organism: Brachymonas chironomi DSM 19884
114 reactions and 60 genes.
The model file names no subsystems; reactions are grouped by the subsystem or pathway that their identifiers have in BiGG, VMH, KEGG or MetaCyc, so a group may be only a fragment of its pathway.

1. 1,2 diacylglycerol transport via flipping (periplasm to cytoplasm, n-C16:1) (12DGR161tipp)
   1,2-Diacyl-sn-glycerol (dihexadec-9-enoyl, n-C16:1) [periplasm] => 1,2-Diacyl-sn-glycerol (dihexadec-9-enoyl, n-C16:1) [cytosol]

2. 1,2 diacylglycerol transport via flipping (periplasm to cytoplasm, n-C18:1) (12DGR181tipp)
   1,2-Diacyl-sn-glycerol (dioctadec-11-enoyl, n-C18:1) [periplasm] => 1,2-Diacyl-sn-glycerol (dioctadec-11-enoyl, n-C18:1) [cytosol]

3. 2-Acyl-sn-glycero-3-phosphoethanolamine (n-C12:0) transporter via facilitated diffusion (periplasm) (2AGPE120tipp)
   2-Acyl-sn-glycero-3-phosphoethanolamine (n-C12:0) [periplasm] => 2-Acyl-sn-glycero-3-phosphoethanolamine (n-C12:0) [cytosol]
   Genes: WP_018716150.1

4. 2-Acyl-sn-glycero-3-phosphoethanolamine (n-C14:0) transporter via facilitated diffusion (periplasm) (2AGPE140tipp)
   2-Acyl-sn-glycero-3-phosphoethanolamine (n-C14:0) [periplasm] => 2-Acyl-sn-glycero-3-phosphoethanolamine (n-C14:0) [cytosol]
   Genes: WP_018716150.1

5. 2-Acyl-sn-glycero-3-phosphoethanolamine (n-C14:1) transporter via facilitated diffusion (periplasm) (2AGPE141tipp)
   2-Acyl-sn-glycero-3-phosphoethanolamine (n-C14:1) [periplasm] => 2-Acyl-sn-glycero-3-phosphoethanolamine (n-C14:1) [cytosol]
   Genes: WP_018716150.1

6. 2-Acyl-sn-glycero-3-phosphoethanolamine (n-C16:0) transporter via facilitated diffusion (periplasm) (2AGPE160tipp)
   2-Acyl-sn-glycero-3-phosphoethanolamine (n-C16:0) [periplasm] => 2-Acyl-sn-glycero-3-phosphoethanolamine (n-C16:0) [cytosol]
   Genes: WP_018716150.1

7. 2-Acyl-sn-glycero-3-phosphoethanolamine (n-C16:1) transporter via facilitated diffusion (periplasm) (2AGPE161tipp)
   2-Acyl-sn-glycero-3-phosphoethanolamine (n-C16:1) [periplasm] => 2-Acyl-sn-glycero-3-phosphoethanolamine (n-C16:1) [cytosol]
   Genes: WP_018716150.1

8. 2-Acyl-sn-glycero-3-phosphoethanolamine (n-C18:0) transporter via facilitated diffusion (periplasm) (2AGPE180tipp)
   2-Acyl-sn-glycero-3-phosphoethanolamine (n-C18:0) [periplasm] => 2-Acyl-sn-glycero-3-phosphoethanolamine (n-C18:0) [cytosol]
   Genes: WP_018716150.1

9. 2-Acyl-sn-glycero-3-phosphoethanolamine (n-C18:1) transporter via facilitated diffusion (periplasm) (2AGPE181tipp)
   2-Acyl-sn-glycero-3-phosphoethanolamine (n-C18:1) [periplasm] => 2-Acyl-sn-glycero-3-phosphoethanolamine (n-C18:1) [cytosol]
   Genes: WP_018716150.1

10. 2-Acyl-sn-glycero-3-phosphoglycerol (n-C12:0) transporter via facilitated diffusion (periplasm) (2AGPG120tipp)
   2-Acyl-sn-glycero-3-phosphoglycerol (n-C12:0) [periplasm] => 2-Acyl-sn-glycero-3-phosphoglycerol (n-C12:0) [cytosol]
   Genes: WP_018716150.1

11. 2-Acyl-sn-glycero-3-phosphoglycerol (n-C14:0) transporter via facilitated diffusion (periplasm) (2AGPG140tipp)
   2-Acyl-sn-glycero-3-phosphoglycerol (n-C14:0) [periplasm] => 2-Acyl-sn-glycero-3-phosphoglycerol (n-C14:0) [cytosol]
   Genes: WP_018716150.1

12. 2-Acyl-sn-glycero-3-phosphoglycerol (n-C14:1) transporter via facilitated diffusion (periplasm) (2AGPG141tipp)
   2-Acyl-sn-glycero-3-phosphoglycerol (n-C14:1) [periplasm] => 2-Acyl-sn-glycero-3-phosphoglycerol (n-C14:1) [cytosol]
   Genes: WP_018716150.1

13. 2-Acyl-sn-glycero-3-phosphoglycerol (n-C16:0) transporter via facilitated diffusion (periplasm) (2AGPG160tipp)
   2-Acyl-sn-glycero-3-phosphoglycerol (n-C16:0) [periplasm] => 2-Acyl-sn-glycero-3-phosphoglycerol (n-C16:0) [cytosol]
   Genes: WP_018716150.1

14. 2-Acyl-sn-glycero-3-phosphoglycerol (n-C16:1) transporter via facilitated diffusion (periplasm) (2AGPG161tipp)
   2-Acyl-sn-glycero-3-phosphoglycerol (n-C16:1) [periplasm] => 2-Acyl-sn-glycero-3-phosphoglycerol (n-C16:1) [cytosol]
   Genes: WP_018716150.1

15. 2-Acyl-sn-glycero-3-phosphoglycerol (n-C18:0) transporter via facilitated diffusion (periplasm) (2AGPG180tipp)
   2-Acyl-sn-glycero-3-phosphoglycerol (n-C18:0) [periplasm] => 2-Acyl-sn-glycero-3-phosphoglycerol (n-C18:0) [cytosol]
   Genes: WP_018716150.1

16. 2-Acyl-sn-glycero-3-phosphoglycerol (n-C18:1) transporter via facilitated diffusion (periplasm) (2AGPG181tipp)
   2-Acyl-sn-glycero-3-phosphoglycerol (n-C18:1) [periplasm] => 2-Acyl-sn-glycero-3-phosphoglycerol (n-C18:1) [cytosol]
   Genes: WP_018716150.1

17. 3,4DHBZ1t LPAREN pp RPAREN (3_4DHBZ1t_pp)
   H+ [periplasm] + 3,4-Dihydroxybenzoate [periplasm] <=> H+ [cytosol] + 3,4-Dihydroxybenzoate [cytosol]
   Genes: WP_018715819.1

18. H+/Isovalerate symport (periplasm) (3MBt2pp)
   H+ [periplasm] + 3-Methylbutanoic acid [periplasm] => H+ [cytosol] + 3-Methylbutanoic acid [cytosol]

19. Na+/Acetate symport (periplasm) (ACt4pp)
   Acetate [periplasm] + Sodium [periplasm] <=> Acetate [cytosol] + Sodium [cytosol]
   Genes: WP_018714399.1 or WP_018715206.1

20. D-alanyl-D-alanine (DalaDala) transport via ABC system (periplasm) (ALAALAabcpp)
   ATP [cytosol] + H2O [cytosol] + D-Alanyl-D-alanine [periplasm] => ADP [cytosol] + D-Alanyl-D-alanine [cytosol] + H+ [cytosol] + Phosphate [cytosol]

21. L-arginine transport via ABC system (periplasm) (ARGabcpp), EC 3.6.3.21
   ATP [cytosol] + H2O [cytosol] + L-Arginine [periplasm] => ADP [cytosol] + L-Arginine [cytosol] + H+ [cytosol] + Phosphate [cytosol]
   Genes: WP_018714699.1 and WP_026320514.1

22. Arginine/agmatine antiport (periplasm) (ARGAGMt7pp)
   Agmatine [cytosol] + L-Arginine [periplasm] <=> L-Arginine [cytosol] + Agmatine [periplasm]

23. L-aspartate transport via ABC system (periplasm) (ASPabcpp), EC 3.6.3.21
   ATP [cytosol] + H2O [cytosol] + L-Aspartate [periplasm] => ADP [cytosol] + L-Aspartate [cytosol] + H+ [cytosol] + Phosphate [cytosol]
   Genes: WP_018715705.1 and WP_018715706.1 and WP_018715707.1 and WP_026320710.1

24. Benzoate transport in via proton symport (periplasm) (BZt1pp)
   H+ [periplasm] + Benzoate [periplasm] => H+ [cytosol] + Benzoate [cytosol]
   Genes: WP_018715390.1

25. Calcium transport via ABC system (periplasm) (CA2abcpp), EC 3.6.3.8
   ATP [cytosol] + H2O [cytosol] + Calcium [periplasm] => ADP [cytosol] + Calcium [cytosol] + H+ [cytosol] + Phosphate [cytosol]
   Genes: WP_026320474.1

26. CO2 transporter via diffusion (periplasm) (CO2tpp)
   CO2 [periplasm] <=> CO2 [cytosol]
   Genes: none (spontaneous)

27. L-carnitine transport via ABC system (periplasm) (CRNabcpp)
   ATP [cytosol] + H2O [cytosol] + L-Carnitine [periplasm] => ADP [cytosol] + L-Carnitine [cytosol] + H+ [cytosol] + Phosphate [cytosol]
   Genes: WP_018714636.1 and WP_018714637.1 and WP_018714638.1

28. L-carnitine outward transport (H+ antiport) (CRNt2rpp)
   L-Carnitine [periplasm] + H+ [periplasm] <=> L-Carnitine [cytosol] + H+ [cytosol]

29. D-carnitine transport via ABC system (periplasm) (CRNDabcpp)
   ATP [cytosol] + H2O [cytosol] + D-Carnitine [periplasm] => ADP [cytosol] + D-Carnitine [cytosol] + H+ [cytosol] + Phosphate [cytosol]
   Genes: WP_018714636.1 and WP_018714637.1 and WP_018714638.1

30. D-carnitine outward transport (H+ antiport) (CRNDt2rpp)
   D-Carnitine [periplasm] + H+ [periplasm] <=> D-Carnitine [cytosol] + H+ [cytosol]

31. Chromate transport via ABC system (periplasm) (CRO4abcpp)
   ATP [cytosol] + H2O [cytosol] + Chromate [periplasm] => ADP [cytosol] + H+ [cytosol] + Phosphate [cytosol] + Chromate [cytosol]
   Genes: WP_018716049.1 and WP_018716051.1 and WP_018716053.1 and WP_051084443.1

32. Crotonobetaine transport via ABC system (periplasm) (CTBTabcpp)
   ATP [cytosol] + H2O [cytosol] + Crotonobetaine [periplasm] => ADP [cytosol] + Crotonobetaine [cytosol] + H+ [cytosol] + Phosphate [cytosol]
   Genes: WP_018714636.1 and WP_018714637.1 and WP_018714638.1

33. Cronobetaine outward transport (H+ antiport) (CTBTt2rpp)
   Crotonobetaine [periplasm] + H+ [periplasm] <=> Crotonobetaine [cytosol] + H+ [cytosol]

34. D-alanine transport in via proton symport (periplasm) (DALAt2pp)
   D-Alanine [periplasm] + H+ [periplasm] => D-Alanine [cytosol] + H+ [cytosol]

35. Ethanol reversible transport via diffusion (periplasm) (ETOHtrpp)
   Ethanol [periplasm] <=> Ethanol [cytosol]
   Genes: none (spontaneous)

36. Fatty-acid--CoA ligase (isobutanoate transport via vectoral Co-A coupling) (FACOAL40It2pp)
   ATP [cytosol] + CoA [cytosol] + H+ [periplasm] + Isobutyrate [periplasm] => AMP [cytosol] + H+ [cytosol] + Diphosphate [cytosol] + Isobutyryl-CoA [cytosol]

37. Iron (II) transport via ABC system (GTP) (periplasm) (FE2Gabcpp)
   GTP [cytosol] + H2O [cytosol] + Fe2+ [periplasm] => Fe2+ [cytosol] + GDP [cytosol] + H+ [cytosol] + Phosphate [cytosol]
   Genes: WP_018714721.1

38. Iron (III) transport via ABC system (GTP) (periplasm) (FE3Gabcpp)
   GTP [cytosol] + H2O [cytosol] + Fe3+ [periplasm] => Fe3+ [cytosol] + GDP [cytosol] + H+ [cytosol] + Phosphate [cytosol]
   Genes: WP_018714721.1

39. Enterochelin transport2 via ABC system periplasm (FEENTER2tpp)
   ATP [cytosol] + Enterochelin [cytosol] + H2O [cytosol] => ADP [cytosol] + H+ [cytosol] + Phosphate [cytosol] + Enterochelin [periplasm]
   Genes: WP_018714292.1

40. D-glucuronate transport via proton symport, reversible (periplasm) (GLCURt2rpp)
   D-Glucuronate [periplasm] + H+ [periplasm] <=> D-Glucuronate [cytosol] + H+ [cytosol]

41. L-glutamine transport via ABC system (periplasm) (GLNabcpp), EC 3.6.3.21
   ATP [cytosol] + H2O [cytosol] + L-Glutamine [periplasm] => ADP [cytosol] + L-Glutamine [cytosol] + H+ [cytosol] + Phosphate [cytosol]
   Genes: WP_018714699.1 and WP_026320514.1

42. L-glutamate transport via ABC system (periplasm) (GLUabcpp), EC 3.6.3.21
   ATP [cytosol] + H2O [cytosol] + L-Glutamate [periplasm] => ADP [cytosol] + L-Glutamate [cytosol] + H+ [cytosol] + Phosphate [cytosol]
   Genes: WP_018715705.1 and WP_018715706.1 and WP_018715707.1 and WP_026320710.1

43. Na+/glutamate symport (periplasm) (GLUt4pp)
   L-Glutamate [periplasm] + Sodium [periplasm] => L-Glutamate [cytosol] + Sodium [cytosol]
   Genes: WP_003050035.1

44. Glycerol-3-phosphate : phosphate antiporter (periplasm) (GLYC3Pt6pp)
   Phosphate [cytosol] + Glycerol 3-phosphate [periplasm] => Glycerol 3-phosphate [cytosol] + Phosphate [periplasm]

45. Glycolate transport via proton symport, reversible (periplasm) (GLYCLTt2rpp)
   Glycolate [periplasm] + H+ [periplasm] <=> Glycolate [cytosol] + H+ [cytosol]

46. Glycolate transport via sodium symport (periplasm) (GLYCLTt4pp)
   Glycolate [periplasm] + Sodium [periplasm] => Glycolate [cytosol] + Sodium [cytosol]
   Genes: WP_018714399.1 or WP_018715206.1

47. Glycerol transport via channel (periplasm) (GLYCtpp)
   Glycerol [cytosol] <=> Glycerol [periplasm]
   Genes: none (spontaneous)

48. Guanine transport in via proton symport (periplasm) (GUAt2pp)
   Guanine [periplasm] + H+ [periplasm] => Guanine [cytosol] + H+ [cytosol]

49. H2O transport via diffusion (periplasm) (H2Otpp)
   H2O [periplasm] <=> H2O [cytosol]
   Genes: none (spontaneous)

50. 3-hydroxycinnamic acid transport via proton symport, reversible (periplasm) (HCINNMt2rpp)
   3-hydroxycinnamic acid [periplasm] + H+ [periplasm] <=> 3-hydroxycinnamic acid [cytosol] + H+ [cytosol]
   Genes: WP_018714891.1

51. Hexanoate transport via proton symport, reversible (periplasm) (HEXt2rpp)
   H+ [periplasm] + Hexanoate (n-C6:0) [periplasm] <=> H+ [cytosol] + Hexanoate (n-C6:0) [cytosol]

52. L-histidine transport via ABC system (periplasm) (HISabcpp), EC 3.6.3.21
   ATP [cytosol] + H2O [cytosol] + L-Histidine [periplasm] => ADP [cytosol] + H+ [cytosol] + L-Histidine [cytosol] + Phosphate [cytosol]
   Genes: WP_018714699.1 and WP_026320514.1

53. 3-(3-hydroxyphenyl)propionate transport via proton symport, reversible (periplasm) (HPPPNt2rpp)
   3-(3-hydroxy-phenyl)propionate [periplasm] + H+ [periplasm] <=> 3-(3-hydroxy-phenyl)propionate [cytosol] + H+ [cytosol]
   Genes: WP_018714891.1

54. L-isoleucine transport via ABC system (periplasm) (ILEabcpp)
   ATP [cytosol] + H2O [cytosol] + L-Isoleucine [periplasm] => ADP [cytosol] + H+ [cytosol] + L-Isoleucine [cytosol] + Phosphate [cytosol]
   Genes: (WP_018714139.1 and WP_018714140.1 and WP_018716010.1 and WP_026320402.1 and WP_033394754.1) or (WP_018714139.1 and WP_018714140.1 and WP_018716010.1 and WP_026320402.1 and WP_083927374.1) or (WP_018714139.1 and WP_018715952.1 and WP_018715954.1 and WP_018715955.1 and WP_018715956.1) or (WP_018714140.1 and WP_018715835.1 and WP_018716010.1 and WP_018716060.1 and WP_026320402.1)

55. KDO(2)-lipid IV A transport via ABC system (periplasm) (K2L4Aabcpp)
   ATP [cytosol] + H2O [cytosol] + KDO(2)-lipid IV(A) [cytosol] => ADP [cytosol] + H+ [cytosol] + Phosphate [cytosol] + KDO(2)-lipid IV(A) [periplasm]
   Genes: WP_018715353.1 or WP_026320707.1

56. L-leucine transport via ABC system (periplasm) (LEUabcpp)
   ATP [cytosol] + H2O [cytosol] + L-Leucine [periplasm] => ADP [cytosol] + H+ [cytosol] + L-Leucine [cytosol] + Phosphate [cytosol]
   Genes: (WP_018714139.1 and WP_018714140.1 and WP_026320402.1 and WP_083927374.1) or (WP_018714139.1 and WP_018714140.1 and WP_018716010.1 and WP_026320402.1 and WP_033394754.1) or (WP_018714139.1 and WP_018714140.1 and WP_018716010.1 and WP_026320402.1 and WP_083927374.1) or (WP_018714139.1 and WP_018715952.1 and WP_018715954.1 and WP_018715955.1 and WP_018715956.1) or (WP_018714140.1 and WP_018715835.1 and WP_018716010.1 and WP_018716060.1 and WP_026320402.1) or (WP_018714140.1 and WP_018715953.1 and WP_018716010.1 and WP_018716060.1 and WP_026320402.1)

57. Methanol reversible transport via diffusion (periplasm) (MEOHtrpp)
   Methanol [periplasm] <=> Methanol [cytosol]
   Genes: none (spontaneous)

58. Methanesulfonate transport via ABC system (periplasm) (MSO3abcpp)
   ATP [cytosol] + H2O [cytosol] + Methanesulfonate [periplasm] => ADP [cytosol] + H+ [cytosol] + Methanesulfonate [cytosol] + Phosphate [cytosol]
   Genes: WP_018715288.1 and WP_018715289.1 and WP_018715290.1

59. Nitrate transport via ABC system (periplasm) (NO3abcpp), EC 3.6.3.26
   ATP [cytosol] + H2O [cytosol] + Nitrate [periplasm] => ADP [cytosol] + H+ [cytosol] + Nitrate [cytosol] + Phosphate [cytosol]
   Genes: WP_018715270.1 and WP_018715272.1

60. Nitrate transport in via proton symport (periplasm) (NO3t2pp)
   H+ [periplasm] + Nitrate [periplasm] => H+ [cytosol] + Nitrate [cytosol]
   Genes: WP_018714609.1

61. Oxalate:Formate antiporter (periplasm) (OXFOt4pp)
   Formate [cytosol] + Oxalate [periplasm] <=> Oxalate [cytosol] + Formate [periplasm]

62. Phosphatidate transport via ABC system (n-C12:0, periplasm) (PA120abcpp)
   ATP [cytosol] + H2O [cytosol] + 1,2-didodecanoyl-sn-glycerol 3-phosphate [cytosol] => ADP [cytosol] + H+ [cytosol] + Phosphate [cytosol] + 1,2-didodecanoyl-sn-glycerol 3-phosphate [periplasm]
   Genes: WP_018715353.1 or WP_026320707.1

63. Phosphatidate transport via ABC system (n-C14:0, periplasm) (PA140abcpp)
   ATP [cytosol] + H2O [cytosol] + 1,2-ditetradecanoyl-sn-glycerol 3-phosphate [cytosol] => ADP [cytosol] + H+ [cytosol] + Phosphate [cytosol] + 1,2-ditetradecanoyl-sn-glycerol 3-phosphate [periplasm]
   Genes: WP_018715353.1 or WP_026320707.1

64. Phosphatidate transport via ABC system (n-C14:1, periplasm) (PA141abcpp)
   ATP [cytosol] + H2O [cytosol] + 1,2-ditetradec-7-enoyl-sn-glycerol 3-phosphate [cytosol] => ADP [cytosol] + H+ [cytosol] + Phosphate [cytosol] + 1,2-ditetradec-7-enoyl-sn-glycerol 3-phosphate [periplasm]
   Genes: WP_018715353.1 or WP_026320707.1

65. Phosphatidate transport via ABC system (n-C16:0, periplasm) (PA160abcpp)
   ATP [cytosol] + H2O [cytosol] + 1,2-dihexadecanoyl-sn-glycerol 3-phosphate [cytosol] => ADP [cytosol] + H+ [cytosol] + Phosphate [cytosol] + 1,2-dihexadecanoyl-sn-glycerol 3-phosphate [periplasm]
   Genes: WP_018715353.1 or WP_026320707.1

66. Phosphatidate transport via ABC system (n-C16:1, periplasm) (PA161abcpp)
   ATP [cytosol] + H2O [cytosol] + 1,2-dihexadec-9-enoyl-sn-glycerol 3-phosphate [cytosol] => ADP [cytosol] + H+ [cytosol] + Phosphate [cytosol] + 1,2-dihexadec-9-enoyl-sn-glycerol 3-phosphate [periplasm]
   Genes: WP_018715353.1 or WP_026320707.1

67. Phosphatidate transport via ABC system (n-C18:0, periplasm) (PA180abcpp)
   ATP [cytosol] + H2O [cytosol] + 1,2-dioctadecanoyl-sn-glycerol 3-phosphate [cytosol] => ADP [cytosol] + H+ [cytosol] + Phosphate [cytosol] + 1,2-dioctadecanoyl-sn-glycerol 3-phosphate [periplasm]
   Genes: WP_018715353.1 or WP_026320707.1

68. Phosphatidate transport via ABC system (n-C18:1, periplasm) (PA181abcpp)
   ATP [cytosol] + H2O [cytosol] + 1,2-dioctadec-11-enoyl-sn-glycerol 3-phosphate [cytosol] => ADP [cytosol] + H+ [cytosol] + Phosphate [cytosol] + 1,2-dioctadec-11-enoyl-sn-glycerol 3-phosphate [periplasm]
   Genes: WP_018715353.1 or WP_026320707.1

69. Phenylacetic acid transport via sodium symport MSF (PACt3)
   Sodium [periplasm] + Phenylacetic acid [periplasm] <=> Sodium [cytosol] + Phenylacetic acid [cytosol]
   Genes: WP_018714399.1

70. Phosphatidylethanolamine transport via ABC system (n-C12:0, periplasm) (PE120abcpp)
   ATP [cytosol] + H2O [cytosol] + Phosphatidylethanolamine (didodecanoyl, n-C12:0) [cytosol] => ADP [cytosol] + H+ [cytosol] + Phosphate [cytosol] + Phosphatidylethanolamine (didodecanoyl, n-C12:0) [periplasm]
   Genes: WP_018715353.1 or WP_026320707.1

71. Phosphatidylethanolamine transport via ABC system (n-C14:0, periplasm) (PE140abcpp)
   ATP [cytosol] + H2O [cytosol] + Phosphatidylethanolamine (ditetradecanoyl, n-C14:0) [cytosol] => ADP [cytosol] + H+ [cytosol] + Phosphate [cytosol] + Phosphatidylethanolamine (ditetradecanoyl, n-C14:0) [periplasm]
   Genes: WP_018715353.1 or WP_026320707.1

72. Phosphatidylethanolamine transport via ABC system (n-C14:1, periplasm) (PE141abcpp)
   ATP [cytosol] + H2O [cytosol] + Phosphatidylethanolamine (ditetradec-7-enoyl, n-C14:1) [cytosol] => ADP [cytosol] + H+ [cytosol] + Phosphate [cytosol] + Phosphatidylethanolamine (ditetradec-7-enoyl, n-C14:1) [periplasm]
   Genes: WP_018715353.1 or WP_026320707.1

73. Phosphatidylethanolamine transport via ABC system (n-C16:0, periplasm) (PE160abcpp)
   ATP [cytosol] + H2O [cytosol] + Phosphatidylethanolamine (dihexadecanoyl, n-C16:0) [cytosol] => ADP [cytosol] + H+ [cytosol] + Phosphate [cytosol] + Phosphatidylethanolamine (dihexadecanoyl, n-C16:0) [periplasm]
   Genes: WP_018715353.1 or WP_026320707.1

74. Phosphatidylethanolamine transport via ABC system (n-C16:1, periplasm) (PE161abcpp)
   ATP [cytosol] + H2O [cytosol] + Phosphatidylethanolamine (dihexadec-9enoyl, n-C16:1) [cytosol] => ADP [cytosol] + H+ [cytosol] + Phosphate [cytosol] + Phosphatidylethanolamine (dihexadec-9enoyl, n-C16:1) [periplasm]
   Genes: WP_018715353.1 or WP_026320707.1

75. Phosphatidylethanolamine transport via ABC system (n-C18:0, periplasm) (PE180abcpp)
   ATP [cytosol] + H2O [cytosol] + Phosphatidylethanolamine (dioctadecanoyl, n-C18:0) [cytosol] => ADP [cytosol] + H+ [cytosol] + Phosphate [cytosol] + Phosphatidylethanolamine (dioctadecanoyl, n-C18:0) [periplasm]
   Genes: WP_018715353.1 or WP_026320707.1

76. Phosphatidylethanolamine transport via ABC system (n-C18:1, periplasm) (PE181abcpp)
   ATP [cytosol] + H2O [cytosol] + Phosphatidylethanolamine (dioctadec-11-enoyl, n-C18:1) [cytosol] => ADP [cytosol] + H+ [cytosol] + Phosphate [cytosol] + Phosphatidylethanolamine (dioctadec-11-enoyl, n-C18:1) [periplasm]
   Genes: WP_018715353.1 or WP_026320707.1

77. Phosphatidylglycerol transport via ABC system (n-C12:0, periplasm) (PG120abcpp)
   ATP [cytosol] + H2O [cytosol] + Phosphatidylglycerol (didodecanoyl, n-C12:0) [cytosol] => ADP [cytosol] + H+ [cytosol] + Phosphate [cytosol] + Phosphatidylglycerol (didodecanoyl, n-C12:0) [periplasm]
   Genes: WP_018715353.1 or WP_026320707.1

78. Phosphatidylglycerol transport via ABC system (n-C14:0, periplasm) (PG140abcpp)
   ATP [cytosol] + H2O [cytosol] + Phosphatidylglycerol (ditetradecanoyl, n-C14:0) [cytosol] => ADP [cytosol] + H+ [cytosol] + Phosphate [cytosol] + Phosphatidylglycerol (ditetradecanoyl, n-C14:0) [periplasm]
   Genes: WP_018715353.1 or WP_026320707.1

79. Phosphatidylglycerol transport via ABC system (n-C14:1, periplasm) (PG141abcpp)
   ATP [cytosol] + H2O [cytosol] + Phosphatidylglycerol (ditetradec-7-enoyl, n-C14:1) [cytosol] => ADP [cytosol] + H+ [cytosol] + Phosphate [cytosol] + Phosphatidylglycerol (ditetradec-7-enoyl, n-C14:1) [periplasm]
   Genes: WP_018715353.1 or WP_026320707.1

80. Phosphatidylglycerol transport via ABC system (n-C16:0, periplasm) (PG160abcpp)
   ATP [cytosol] + H2O [cytosol] + Phosphatidylglycerol (dihexadecanoyl, n-C16:0) [cytosol] => ADP [cytosol] + H+ [cytosol] + Phosphate [cytosol] + Phosphatidylglycerol (dihexadecanoyl, n-C16:0) [periplasm]
   Genes: WP_018715353.1 or WP_026320707.1

81. Phosphatidylglycerol transport via ABC system (n-C16:1, periplasm) (PG161abcpp)
   ATP [cytosol] + H2O [cytosol] + Phosphatidylglycerol (dihexadec-9-enoyl, n-C16:1) [cytosol] => ADP [cytosol] + H+ [cytosol] + Phosphate [cytosol] + Phosphatidylglycerol (dihexadec-9-enoyl, n-C16:1) [periplasm]
   Genes: WP_018715353.1 or WP_026320707.1

82. Phosphatidylglycerol transport via ABC system (n-C18:0, periplasm) (PG180abcpp)
   ATP [cytosol] + H2O [cytosol] + Phosphatidylglycerol (dioctadecanoyl, n-C18:0) [cytosol] => ADP [cytosol] + H+ [cytosol] + Phosphate [cytosol] + Phosphatidylglycerol (dioctadecanoyl, n-C18:0) [periplasm]
   Genes: WP_018715353.1 or WP_026320707.1

83. Phosphatidylglycerol transport via ABC system (n-C18:1, periplasm) (PG181abcpp)
   ATP [cytosol] + H2O [cytosol] + Phosphatidylglycerol (dioctadec-11-enoyl, n-C18:1) [cytosol] => ADP [cytosol] + H+ [cytosol] + Phosphate [cytosol] + Phosphatidylglycerol (dioctadec-11-enoyl, n-C18:1) [periplasm]
   Genes: WP_018715353.1 or WP_026320707.1

84. Phosphatidylglycerophosphate transport via ABC system (n-C12:0, periplasm) (PGP120abcpp)
   ATP [cytosol] + H2O [cytosol] + Phosphatidylglycerophosphate (didodecanoyl, n-C12:0) [cytosol] => ADP [cytosol] + H+ [cytosol] + Phosphate [cytosol] + Phosphatidylglycerophosphate (didodecanoyl, n-C12:0) [periplasm]
   Genes: WP_018715353.1 or WP_026320707.1

85. Phosphatidylglycerophosphate transport via ABC system (n-C14:0, periplasm) (PGP140abcpp)
   ATP [cytosol] + H2O [cytosol] + Phosphatidylglycerophosphate (ditetradecanoyl, n-C14:0) [cytosol] => ADP [cytosol] + H+ [cytosol] + Phosphate [cytosol] + Phosphatidylglycerophosphate (ditetradecanoyl, n-C14:0) [periplasm]
   Genes: WP_018715353.1 or WP_026320707.1

86. Phosphatidylglycerophosphate transport via ABC system (n-C14:1, periplasm) (PGP141abcpp)
   ATP [cytosol] + H2O [cytosol] + Phosphatidylglycerophosphate (ditetradec-7-enoyl, n-C14:1) [cytosol] => ADP [cytosol] + H+ [cytosol] + Phosphate [cytosol] + Phosphatidylglycerophosphate (ditetradec-7-enoyl, n-C14:1) [periplasm]
   Genes: WP_018715353.1 or WP_026320707.1

87. Phosphatidylglycerophosphate transport via ABC system (n-C16:0, periplasm) (PGP160abcpp)
   ATP [cytosol] + H2O [cytosol] + Phosphatidylglycerophosphate (dihexadecanoyl, n-C16:0) [cytosol] => ADP [cytosol] + H+ [cytosol] + Phosphate [cytosol] + Phosphatidylglycerophosphate (dihexadecanoyl, n-C16:0) [periplasm]
   Genes: WP_018715353.1 or WP_026320707.1

88. Phosphatidylglycerophosphate transport via ABC system (n-C16:1, periplasm) (PGP161abcpp)
   ATP [cytosol] + H2O [cytosol] + Phosphatidylglycerophosphate (dihexadec-9-enoyl, n-C16:1) [cytosol] => ADP [cytosol] + H+ [cytosol] + Phosphate [cytosol] + Phosphatidylglycerophosphate (dihexadec-9-enoyl, n-C16:1) [periplasm]
   Genes: WP_018715353.1 or WP_026320707.1

89. Phosphatidylglycerophosphate transport via ABC system (n-C18:0, periplasm) (PGP180abcpp)
   ATP [cytosol] + H2O [cytosol] + Phosphatidylglycerophosphate (dioctadecanoyl, n-C18:0) [cytosol] => ADP [cytosol] + H+ [cytosol] + Phosphate [cytosol] + Phosphatidylglycerophosphate (dioctadecanoyl, n-C18:0) [periplasm]
   Genes: WP_018715353.1 or WP_026320707.1

90. Phosphatidylglycerophosphate transport via ABC system (n-C18:1, periplasm) (PGP181abcpp)
   ATP [cytosol] + H2O [cytosol] + Phosphatidylglycerophosphate (dioctadec-11-enoyl, n-C18:1) [cytosol] => ADP [cytosol] + H+ [cytosol] + Phosphate [cytosol] + Phosphatidylglycerophosphate (dioctadec-11-enoyl, n-C18:1) [periplasm]
   Genes: WP_018715353.1 or WP_026320707.1

91. Protoheme transport via ABC system (periplasm) (PHEMEabcpp), EC 3.6.3.41
   ATP [cytosol] + H2O [cytosol] + Protoheme [cytosol] => ADP [cytosol] + H+ [cytosol] + Phosphate [cytosol] + Protoheme [periplasm]
   Genes: WP_018714652.1 and WP_018714653.1 and WP_018715864.1

92. Na+/Propionate symporter (periplasm) (PPAt4pp)
   Sodium [periplasm] + Propionate (n-C3:0) [periplasm] => Sodium [cytosol] + Propionate (n-C3:0) [cytosol]
   Genes: WP_018715318.1

93. L-proline transport via ABC system (periplasm) (PROabcpp)
   ATP [cytosol] + H2O [cytosol] + L-Proline [periplasm] => ADP [cytosol] + H+ [cytosol] + Phosphate [cytosol] + L-Proline [cytosol]
   Genes: WP_018714636.1 and WP_018714637.1 and WP_018714638.1

94. L-proline reversible transport via proton symport (periplasm) (PROt2rpp)
   H+ [periplasm] + L-Proline [periplasm] <=> H+ [cytosol] + L-Proline [cytosol]

95. L-Prolinylglycine (Pro-Gly) transport via ABC system (periplasm) (PROGLYabcpp)
   ATP [cytosol] + H2O [cytosol] + L-Prolinylglycine [periplasm] => ADP [cytosol] + H+ [cytosol] + Phosphate [cytosol] + L-Prolinylglycine [cytosol]

96. Na+/Proline-L symporter (periplasm) (PROt4pp)
   Sodium [periplasm] + L-Proline [periplasm] => Sodium [cytosol] + L-Proline [cytosol]
   Genes: WP_018715318.1

97. Salmochelin S4 transport via ABC system periplasm (SALCHS4abcpp)
   ATP [cytosol] + H2O [cytosol] + Salmochelin-S4 [cytosol] => ADP [cytosol] + H+ [cytosol] + Phosphate [cytosol] + Salmochelin-S4 [periplasm]
   Genes: WP_018714292.1

98. L-serine reversible transport via proton symport (periplasm) (SERt2rpp)
   H+ [periplasm] + L-Serine [periplasm] <=> H+ [cytosol] + L-Serine [cytosol]

99. L-serine via sodium symport (periplasm) (SERt4pp)
   Sodium [periplasm] + L-Serine [periplasm] => Sodium [cytosol] + L-Serine [cytosol]
   Genes: WP_018714089.1

100. Sulfite transport via ABC system (periplasm) (SO3abcpp)
   ATP [cytosol] + H2O [cytosol] + Sulfite [periplasm] => ADP [cytosol] + H+ [cytosol] + Phosphate [cytosol] + Sulfite [cytosol]
   Genes: WP_018716049.1 and WP_018716051.1 and WP_018716053.1 and WP_051084443.1

101. Taurine transport via ABC system (periplasm) (TAURabcpp), EC 3.6.3.36
   ATP [cytosol] + H2O [cytosol] + Taurine [periplasm] => ADP [cytosol] + H+ [cytosol] + Phosphate [cytosol] + Taurine [cytosol]
   Genes: WP_018715288.1 and WP_018715289.1 and WP_018715290.1

102. L-threonine transport via ABC system (periplasm) (THRabcpp)
   ATP [cytosol] + H2O [cytosol] + L-Threonine [periplasm] => ADP [cytosol] + H+ [cytosol] + Phosphate [cytosol] + L-Threonine [cytosol]
   Genes: (WP_018714139.1 and WP_018714140.1 and WP_018716010.1 and WP_026320402.1 and WP_033394754.1) or (WP_018714139.1 and WP_018714140.1 and WP_018716010.1 and WP_026320402.1 and WP_083927374.1)

103. L-threonine  via sodium symport (periplasm) (THRt4pp)
   Sodium [periplasm] + L-Threonine [periplasm] => Sodium [cytosol] + L-Threonine [cytosol]
   Genes: WP_018714089.1

104. UHBZ1t LPAREN pp RPAREN (UHBZ1t_pp)
   H+ [periplasm] + 4-Hydroxybenzoate [periplasm] <=> 4-Hydroxybenzoate [cytosol] + H+ [cytosol]
   Genes: WP_018715819.1

105. Uracil transport in via proton symport (periplasm) (URAt2pp)
   H+ [periplasm] + Uracil [periplasm] => H+ [cytosol] + Uracil [cytosol]
   Genes: WP_018714908.1

106. L-valine transport via ABC system (periplasm) (VALabcpp)
   ATP [cytosol] + H2O [cytosol] + L-Valine [periplasm] => ADP [cytosol] + H+ [cytosol] + Phosphate [cytosol] + L-Valine [cytosol]
   Genes: (WP_018714139.1 and WP_018714140.1 and WP_018716010.1 and WP_026320402.1 and WP_033394754.1) or (WP_018714139.1 and WP_018714140.1 and WP_018716010.1 and WP_026320402.1 and WP_083927374.1) or (WP_018714139.1 and WP_018715952.1 and WP_018715954.1 and WP_018715955.1 and WP_018715956.1) or (WP_018714140.1 and WP_018715835.1 and WP_018716010.1 and WP_018716060.1 and WP_026320402.1)

107. L-cysteine export via ABC system (cytoplasm to periplasm) (CYSabc2pp), EC 3.6.3.21
   ATP [cytosol] + L-Cysteine [cytosol] + H2O [cytosol] => ADP [cytosol] + H+ [cytosol] + Phosphate [cytosol] + L-Cysteine [periplasm]
   Genes: (WP_018714292.1 and WP_083927375.1) or (WP_083927375.1 and WP_083927378.1)

108. L-cysteine uptake via ABC system (periplasm) (CYSabcpp), EC 3.6.3.21
   ATP [cytosol] + H2O [cytosol] + L-Cysteine [periplasm] => ADP [cytosol] + L-Cysteine [cytosol] + H+ [cytosol] + Phosphate [cytosol]
   Genes: WP_018714699.1 and WP_018714701.1 and WP_026320514.1

109. Glutathione export via ABC system (cytoplasm to periplasm) (GTHRDabc2pp)
   ATP [cytosol] + Reduced glutathione [cytosol] + H2O [cytosol] => ADP [cytosol] + H+ [cytosol] + Phosphate [cytosol] + Reduced glutathione [periplasm]
   Genes: (WP_018714292.1 and WP_083927375.1) or (WP_083927375.1 and WP_083927378.1)

110. Reduced glutathione via ABC system (periplasm) (GTHRDabcpp)
   ATP [cytosol] + H2O [cytosol] + Reduced glutathione [periplasm] => ADP [cytosol] + Reduced glutathione [cytosol] + H+ [cytosol] + Phosphate [cytosol]
   Genes: WP_018714075.1 and WP_018714076.1 and WP_018714078.1 and WP_018714079.1

111. Indole transport via proton symport, irreversible (periplasm) (INDOLEt2pp)
   H+ [cytosol] + Indole [cytosol] => H+ [periplasm] + Indole [periplasm]
   Genes: WP_018715393.1 or (WP_018715392.1 and WP_018715393.1)

112. Indole transport via proton symport, reversible (periplasm) (INDOLEt2rpp)
   H+ [periplasm] + Indole [periplasm] <=> H+ [cytosol] + Indole [cytosol]

113. L-lysine transport via ABC system (periplasm) (LYSabcpp), EC 3.6.3.21
   ATP [cytosol] + H2O [cytosol] + L-Lysine [periplasm] => ADP [cytosol] + H+ [cytosol] + L-Lysine [cytosol] + Phosphate [cytosol]
   Genes: WP_018714699.1 and WP_026320514.1

114. L-lysine transport out via proton antiport (cytoplasm to periplasm) (LYSt3pp)
   L-Lysine [cytosol] + H+ [periplasm] => H+ [cytosol] + L-Lysine [periplasm]
   Genes: WP_018714088.1

Genes: WP_018716150.1, WP_018715819.1, WP_018714399.1, WP_018715206.1, WP_018714699.1, WP_026320514.1, WP_018715705.1, WP_018715706.1, WP_018715707.1, WP_026320710.1, WP_018715390.1, WP_026320474.1, WP_018714636.1, WP_018714637.1, WP_018714638.1, WP_018716049.1, WP_018716051.1, WP_018716053.1, WP_051084443.1, WP_018714292.1, WP_083927375.1, WP_083927378.1, WP_018714701.1, WP_018714721.1, WP_003050035.1, WP_018714075.1, WP_018714076.1, WP_018714078.1, WP_018714079.1, WP_018714891.1, WP_018714139.1, WP_018714140.1, WP_018716010.1, WP_026320402.1, WP_033394754.1, WP_083927374.1, WP_018715952.1, WP_018715954.1, WP_018715955.1, WP_018715956.1, WP_018715835.1, WP_018716060.1, WP_018715393.1, WP_018715392.1, WP_018715353.1, WP_026320707.1, WP_018715953.1, WP_018714088.1, WP_018715288.1, WP_018715289.1, WP_018715290.1, WP_018715270.1, WP_018715272.1, WP_018714609.1, WP_018714652.1, WP_018714653.1, WP_018715864.1, WP_018715318.1, WP_018714089.1, WP_018714908.1